MapMan bin: Phytohormone action > signalling peptides > NCRP (non-cysteine-rich-peptide) category > TDL-peptide activity
Species: Oryza alta
Database: MapMan bin assignment (PLAZA 5.0)
Identifier: 11.10.1.7
Parent bin: Phytohormone action > signalling peptides > NCRP (non-cysteine-rich-peptide) category
Child terms with annotated genes: Phytohormone action > signalling peptides > NCRP (non-cysteine-rich-peptide) category > TDL-peptide activity > TDL-precursor polypeptide (4); Phytohormone action > signalling peptides > NCRP (non-cysteine-rich-peptide) category > TDL-peptide activity > TDL-peptide receptor (EMS1/MSP1) (4)

Phytohormone action > signalling peptides > NCRP (non-cysteine-rich-peptide) category > TDL-peptide activity > TDL-precursor polypeptide (4):
GWHGAZTO007439, GWHGAZTO014929, GWHGAZTO060065, GWHGAZTO066781

Phytohormone action > signalling peptides > NCRP (non-cysteine-rich-peptide) category > TDL-peptide activity > TDL-peptide receptor (EMS1/MSP1) (4):
GWHGAZTO006627, GWHGAZTO068711, GWHGAZTO016968, GWHGAZTO058940
